Organism: Salinibacterium amurskyense. Proteins placed by automatic annotation (unreviewed entries).

Sub-pathway: D-glyceraldehyde 3-phosphate and glycerone phosphate from D-glucose
Step 3 of 4: 6-phosphofructokinase (EC 2.7.1.11). Genes: pfkA (CLV85_0151, A0A2M9D5J5)
  beta-D-fructose 6-phosphate + ATP = beta-D-fructose 1,6-bisphosphate + ADP + H(+) [RHEA:16109]
Step 4 of 4: fructose-bisphosphate aldolase (EC 4.1.2.13). Genes: CLV85_2258 (A0A2M9D3B3)
  beta-D-fructose 1,6-bisphosphate = D-glyceraldehyde 3-phosphate + dihydroxyacetone phosphate [RHEA:14729]

Sub-pathway: D-glyceraldehyde 3-phosphate from glycerone phosphate
Step 1 of 1: triose-phosphate isomerase (EC 5.3.1.1). Genes: CLV85_0481 (A0A2M9D6M6), tpiA (CLV85_1573, A0A2M9DA61), CLV85_1792 (A0A2M9DA86)
  D-glyceraldehyde 3-phosphate = dihydroxyacetone phosphate [RHEA:18585]

Sub-pathway: pyruvate from D-glyceraldehyde 3-phosphate
Step 2 of 5: phosphoglycerate kinase (EC 2.7.2.3). Genes: pgk (CLV85_1572, A0A2M9D9M3)
  (2R)-3-phosphoglycerate + ATP = (2R)-3-phospho-glyceroyl phosphate + ADP [RHEA:14801]
Step 3 of 5: phosphoglycerate mutase (2,3-diphosphoglycerate-dependent) (EC 5.4.2.11); phosphoglycerate mutase (2,3-diphosphoglycerate-independent) (EC 5.4.2.12). Genes: gpmA (CLV85_0851, A0A2M9D853)
  (2R)-2-phosphoglycerate = (2R)-3-phosphoglycerate [RHEA:15901]
Step 4 of 5: phosphopyruvate hydratase (EC 4.2.1.11). Genes: eno (CLV85_2221, A0A2M9D377)
  (2R)-2-phosphoglycerate = phosphoenolpyruvate + H2O [RHEA:10164]
Step 5 of 5: pyruvate kinase (EC 2.7.1.40). Genes: CLV85_1554 (A0A2M9D9E4)
  pyruvate + ATP = phosphoenolpyruvate + ADP + H(+) [RHEA:18157]

Pathway: glycolysis (carbohydrate degradation) in Salinibacterium amurskyense.
